# Multi-process regulation > Rop-GTPase regulatory system > ROP GTPase effector activities

Organism: Secale cereale
Source: MapMan bin assignment (PLAZA 5.0)

Multi-process regulation > Rop-GTPase regulatory system > ROP GTPase effector activities > GTPase effector (RIP) (5):
- GWHGASIY015990
- GWHGASIY016546
- GWHGASIY000651
- GWHGASIY000658
- GWHGASIY004339

Multi-process regulation > Rop-GTPase regulatory system > ROP GTPase effector activities > GTPase effector (RIC) (12):
GWHGASIY034220, GWHGASIY036953, GWHGASIY034653, GWHGASIY002149, GWHGASIY011141, GWHGASIY017239, GWHGASIY038711, GWHGASIY031284, GWHGASIY043249, GWHGASIY008242, GWHGASIY017250, GWHGASIY011509

Multi-process regulation > Rop-GTPase regulatory system > ROP GTPase effector activities > GTPase effector (BDR) (5):
- GWHGASIY007501
- GWHGASIY016058
- GWHGASIY018939
- GWHGASIY024727
- GWHGASIY038502

Identifier: 27.4.5
Parent bin: Multi-process regulation > Rop-GTPase regulatory system
Child terms with annotated genes: Multi-process regulation > Rop-GTPase regulatory system > ROP GTPase effector activities > GTPase effector (RIP) (5); Multi-process regulation > Rop-GTPase regulatory system > ROP GTPase effector activities > GTPase effector (RIC) (12); Multi-process regulation > Rop-GTPase regulatory system > ROP GTPase effector activities > GTPase effector (BDR) (5)
